Organism: Actinocrinis puniceicyclus. Proteins placed by automatic annotation (unreviewed entries).

Sub-pathway: IMP from 5-formamido-1-(5-phospho-D-ribosyl)imidazole-4-carboxamide
Step 1 of 1: IMP cyclohydrolase (EC 3.5.4.10); phosphoribosylaminoimidazolecarboxamide formyltransferase (EC 2.1.2.3). Genes: purH (KGA66_01625, A0A8J7WLK6)
  IMP + H2O = 5-formamido-1-(5-phospho-D-ribosyl)imidazole-4-carboxamide [RHEA:18445]
  (6R)-10-formyltetrahydrofolate + 5-amino-1-(5-phospho-beta-D-ribosyl)imidazole-4-carboxamide = 5-formamido-1-(5-phospho-D-ribosyl)imidazole-4-carboxamide + (6S)-5,6,7,8-tetrahydrofolate [RHEA:22192]

Sub-pathway: N(1)-(5-phospho-D-ribosyl)glycinamide from 5-phospho-alpha-D-ribose 1-diphosphate
Step 1 of 2: amidophosphoribosyltransferase (EC 2.4.2.14). Genes: purF (KGA66_18885, A0A8J7WT03)
  5-phospho-beta-D-ribosylamine + L-glutamate + diphosphate = 5-phospho-alpha-D-ribose 1-diphosphate + L-glutamine + H2O [RHEA:14905]
Step 2 of 2: phosphoribosylamine--glycine ligase (EC 6.3.4.13). Genes: purD (KGA66_18845, A0A8J8BCH6)
  5-phospho-beta-D-ribosylamine + glycine + ATP = N(1)-(5-phospho-beta-D-ribosyl)glycinamide + ADP + phosphate + H(+) [RHEA:17453]

Sub-pathway: N(2)-formyl-N(1)-(5-phospho-D-ribosyl)glycinamide from N(1)-(5-phospho-D-ribosyl)glycinamide (10-formyl THF route)
Step 1 of 1: phosphoribosylglycinamide formyltransferase 1 (EC 2.1.2.2). Genes: purN (KGA66_01620, A0A8J7WI44)
  N(1)-(5-phospho-beta-D-ribosyl)glycinamide + (6R)-10-formyltetrahydrofolate = N(2)-formyl-N(1)-(5-phospho-beta-D-ribosyl)glycinamide + (6S)-5,6,7,8-tetrahydrofolate + H(+) [RHEA:15053]

Sub-pathway: 5-amino-1-(5-phospho-D-ribosyl)imidazole from N(2)-formyl-N(1)-(5-phospho-D-ribosyl)glycinamide
Step 1 of 2: phosphoribosylformylglycinamidine synthase (EC 6.3.5.3). Genes: purL (KGA66_18875, A0A8J7WMI9), purS (KGA66_18865, A0A8J7WMJ2)
  N(2)-formyl-N(1)-(5-phospho-beta-D-ribosyl)glycinamide + L-glutamine + ATP + H2O = 2-formamido-N(1)-(5-O-phospho-beta-D-ribosyl)acetamidine + L-glutamate + ADP + phosphate + H(+) [RHEA:17129]
Step 1 of 2: phosphoribosylformylglycinamidine synthase (EC 6.3.5.3); glutaminase (EC 3.5.1.2). Genes: purQ (KGA66_18870, A0A8J7WRI2)
  N(2)-formyl-N(1)-(5-phospho-beta-D-ribosyl)glycinamide + L-glutamine + ATP + H2O = 2-formamido-N(1)-(5-O-phospho-beta-D-ribosyl)acetamidine + L-glutamate + ADP + phosphate + H(+) [RHEA:17129]
  L-glutamine + H2O = L-glutamate + NH4(+) [RHEA:15889]
Step 2 of 2: phosphoribosylformylglycinamidine cyclo-ligase (EC 6.3.3.1). Genes: purM (KGA66_18890, A0A8J7WMK6)
  2-formamido-N(1)-(5-O-phospho-beta-D-ribosyl)acetamidine + ATP = 5-amino-1-(5-phospho-beta-D-ribosyl)imidazole + ADP + phosphate + H(+) [RHEA:23032]

Sub-pathway: 5-amino-1-(5-phospho-D-ribosyl)imidazole-4-carboxylate from 5-amino-1-(5-phospho-D-ribosyl)imidazole (N5-CAIR route)
Step 1 of 2: 5-(carboxyamino)imidazole ribonucleotide synthase (EC 6.3.4.18). Genes: purK (KGA66_15560, A0A8J7WSI8)
  5-amino-1-(5-phospho-beta-D-ribosyl)imidazole + hydrogencarbonate + ATP = 5-carboxyamino-1-(5-phospho-D-ribosyl)imidazole + ADP + phosphate + 2 H(+) [RHEA:19317]
Step 2 of 2: 5-(carboxyamino)imidazole ribonucleotide mutase (EC 5.4.99.18). Genes: purE (KGA66_15555, A0A8J7WNB1)
  5-carboxyamino-1-(5-phospho-D-ribosyl)imidazole + H(+) = 5-amino-1-(5-phospho-D-ribosyl)imidazole-4-carboxylate [RHEA:13193]

Sub-pathway: 5-amino-1-(5-phospho-D-ribosyl)imidazole-4-carboxamide from 5-amino-1-(5-phospho-D-ribosyl)imidazole-4-carboxylate
Step 1 of 2: phosphoribosylaminoimidazolesuccinocarboxamide synthase (EC 6.3.2.6). Genes: KGA66_29500 (A0A8J7WRQ3), purC (KGA66_18860, A0A8J8BE35)
  5-amino-1-(5-phospho-D-ribosyl)imidazole-4-carboxylate + L-aspartate + ATP = (2S)-2-[5-amino-1-(5-phospho-beta-D-ribosyl)imidazole-4-carboxamido]succinate + ADP + phosphate + 2 H(+) [RHEA:22628]
Step 2 of 2: adenylosuccinate lyase (EC 4.3.2.2). Genes: KGA66_18855 (A0A8J8BFW1)
  N(6)-(1,2-dicarboxyethyl)-AMP = fumarate + AMP [RHEA:16853]
  (2S)-2-[5-amino-1-(5-phospho-beta-D-ribosyl)imidazole-4-carboxamido]succinate = 5-amino-1-(5-phospho-beta-D-ribosyl)imidazole-4-carboxamide + fumarate [RHEA:23920]

Sub-pathway: formate from 10-formyl-5,6,7,8-tetrahydrofolate
Step 1 of 1: formyltetrahydrofolate deformylase (EC 3.5.1.10). Genes: purU (KGA66_05575, A0A8J7WHT1)
  (6R)-10-formyltetrahydrofolate + H2O = (6S)-5,6,7,8-tetrahydrofolate + formate + H(+) [RHEA:19833]

Pathway: IMP biosynthesis via de novo pathway (purine metabolism) in Actinocrinis puniceicyclus.
